# Purine metabolism - Flavobacterium fluviale
KEGG pathway ffl00230
Organism: Flavobacterium fluviale (Prokaryotes > Bacteria > Bacteroidota > Flavobacterium)
Genes are placed on KEGG's reference pathway by orthology. The organism may not use every step.
Class: Metabolism > Nucleotide metabolism

## De novo purine biosynthesis, PRPP + glutamine => IMP (module M00048, complete in this genome)
1) 5-Phospho-alpha-D-ribose 1-diphosphate + L-Glutamine => 5-Phosphoribosylamine. 5-Phosphoribosylamine + Diphosphate + L-Glutamate <=> L-Glutamine + 5-Phospho-alpha-D-ribose 1-diphosphate + H2O (R01072, EC 2.4.2.14). Catalysed by amidophosphoribosyltransferase: HYN86_05180.
2) 5-Phosphoribosylamine => 5'-Phosphoribosylglycinamide. ATP + 5-Phosphoribosylamine + Glycine <=> ADP + Orthophosphate + 5'-Phosphoribosylglycinamide (R04144, EC 6.3.4.13). Catalysed by phosphoribosylamine---glycine ligase: HYN86_04705.
3) 5'-Phosphoribosylglycinamide => 5'-Phosphoribosyl-N-formylglycinamide. 10-Formyltetrahydrofolate + 5'-Phosphoribosylglycinamide <=> Tetrahydrofolate + 5'-Phosphoribosyl-N-formylglycinamide (R04325, EC 2.1.2.2). Catalysed by phosphoribosylglycinamide formyltransferase 1: purN (HYN86_05215). Alternatively: Formate + ATP + 5'-Phosphoribosylglycinamide <=> ADP + Orthophosphate + 5'-Phosphoribosyl-N-formylglycinamide (R06974, EC 6.3.1.21). Catalysed by phosphoribosylglycinamide formyltransferase 2: purT (HYN86_08185).
4) 5'-Phosphoribosyl-N-formylglycinamide => 2-(Formamido)-N1-(5'-phosphoribosyl)acetamidine. ATP + 5'-Phosphoribosyl-N-formylglycinamide + L-Glutamine + H2O <=> ADP + Orthophosphate + 2-(Formamido)-N1-(5'-phosphoribosyl)acetamidine + L-Glutamate (R04463, EC 6.3.5.3). Catalysed by phosphoribosylformylglycinamidine synthase: HYN86_19445.
5) 2-(Formamido)-N1-(5'-phosphoribosyl)acetamidine => Aminoimidazole ribotide. ATP + 2-(Formamido)-N1-(5'-phosphoribosyl)acetamidine <=> ADP + Orthophosphate + Aminoimidazole ribotide (R04208, EC 6.3.3.1). Catalysed by phosphoribosylformylglycinamidine cyclo-ligase: HYN86_10940.
6) Aminoimidazole ribotide => 5-Carboxyamino-1-(5-phospho-D-ribosyl)imidazole. ATP + Aminoimidazole ribotide + HCO3- <=> ADP + Orthophosphate + 5-Carboxyamino-1-(5-phospho-D-ribosyl)imidazole (R07404, EC 6.3.4.18). Catalysed by 5-(carboxyamino)imidazole ribonucleotide synthase: HYN86_02100.
7) 5-Carboxyamino-1-(5-phospho-D-ribosyl)imidazole <=> 1-(5-Phospho-D-ribosyl)-5-amino-4-imidazolecarboxylate (R07405, EC 5.4.99.18). Catalysed by 5-(carboxyamino)imidazole ribonucleotide mutase: purE (HYN86_02105).
8) 1-(5-Phospho-D-ribosyl)-5-amino-4-imidazolecarboxylate <=> 1-(5'-Phosphoribosyl)-5-amino-4-(N-succinocarboxamide)-imidazole. ATP + 1-(5-Phospho-D-ribosyl)-5-amino-4-imidazolecarboxylate + L-Aspartate <=> ADP + Orthophosphate + 1-(5'-Phosphoribosyl)-5-amino-4-(N-succinocarboxamide)-imidazole (R04591, EC 6.3.2.6). Catalysed by phosphoribosylaminoimidazole-succinocarboxamide synthase: HYN86_15755.
9) 1-(5'-Phosphoribosyl)-5-amino-4-(N-succinocarboxamide)-imidazole <=> 1-(5'-Phosphoribosyl)-5-amino-4-imidazolecarboxamide. 1-(5'-Phosphoribosyl)-5-amino-4-(N-succinocarboxamide)-imidazole <=> Fumarate + 1-(5'-Phosphoribosyl)-5-amino-4-imidazolecarboxamide (R04559, EC 4.3.2.2). Catalysed by adenylosuccinate lyase: HYN86_20710.
10) 1-(5'-Phosphoribosyl)-5-amino-4-imidazolecarboxamide => 1-(5'-Phosphoribosyl)-5-formamido-4-imidazolecarboxamide. 10-Formyltetrahydrofolate + 1-(5'-Phosphoribosyl)-5-amino-4-imidazolecarboxamide <=> Tetrahydrofolate + 1-(5'-Phosphoribosyl)-5-formamido-4-imidazolecarboxamide (R04560, EC 2.1.2.3). Catalysed by phosphoribosylaminoimidazolecarboxamide formyltransferase / IMP cyclohydrolase: HYN86_06760.
11) 1-(5'-Phosphoribosyl)-5-formamido-4-imidazolecarboxamide <=> IMP. IMP + H2O <=> 1-(5'-Phosphoribosyl)-5-formamido-4-imidazolecarboxamide (R01127, EC 3.5.4.10). Catalysed by phosphoribosylaminoimidazolecarboxamide formyltransferase / IMP cyclohydrolase: HYN86_06760.

## Guanine ribonucleotide biosynthesis, IMP => GDP,GTP (module M00050, complete in this genome)
1) IMP => Xanthosine 5'-phosphate. IMP + NAD+ + H2O <=> Xanthosine 5'-phosphate + NADH + H+ (R01130, EC 1.1.1.205). Catalysed by IMP dehydrogenase: HYN86_10385.
2) Xanthosine 5'-phosphate => GMP. ATP + Xanthosine 5'-phosphate + Ammonia <=> AMP + Diphosphate + GMP (R01230, EC 6.3.5.2). Catalysed by GMP synthase (glutamine-hydrolysing): HYN86_11060. Alternatively: ATP + Xanthosine 5'-phosphate + L-Glutamine + H2O <=> AMP + Diphosphate + GMP + L-Glutamate (R01231, EC 6.3.5.2). Catalysed by GMP synthase (glutamine-hydrolysing): HYN86_11060.
3) GMP <=> GDP. ATP + GMP <=> ADP + GDP (R00332, EC 2.7.4.8). Catalysed by guanylate kinase: HYN86_03425.
4) GDP <=> GTP. ATP + GDP <=> ADP + GTP (R00330, EC 2.7.4.6). Catalysed by nucleoside-diphosphate kinase: HYN86_20545.

## Deoxyribonucleotide biosynthesis, ADP/GDP/CDP/UDP => dATP/dGTP/dCTP/dUTP (module M00053, complete in this genome)
1) ADP => dADP. dADP + Thioredoxin disulfide + H2O <=> Thioredoxin + ADP (R02017, EC 1.17.4.1). Catalysed by ribonucleoside-diphosphate reductase alpha chain: HYN86_16560, HYN86_02530; ribonucleoside-diphosphate reductase beta chain: HYN86_16565, HYN86_02535.
2) dADP <=> dATP. ATP + dADP <=> ADP + dATP (R01137, EC 2.7.4.6). Catalysed by nucleoside-diphosphate kinase: HYN86_20545.
3) New starting compound: GDP => dGDP. dGDP + Thioredoxin disulfide + H2O <=> GDP + Thioredoxin (R02019, EC 1.17.4.1). Catalysed by ribonucleoside-diphosphate reductase alpha chain: HYN86_16560, HYN86_02530; ribonucleoside-diphosphate reductase beta chain: HYN86_16565, HYN86_02535.
4) dGDP <=> dGTP. ATP + dGDP <=> ADP + dGTP (R01857, EC 2.7.4.6). Catalysed by nucleoside-diphosphate kinase: HYN86_20545.
5) New starting compound: CDP => dCDP. dCDP + Thioredoxin disulfide + H2O <=> Thioredoxin + CDP (R02024, EC 1.17.4.1). Catalysed by ribonucleoside-diphosphate reductase alpha chain: HYN86_16560, HYN86_02530; ribonucleoside-diphosphate reductase beta chain: HYN86_16565, HYN86_02535.
6) dCDP => dCTP. ATP + dCDP <=> ADP + dCTP (R02326, EC 2.7.4.6). Catalysed by nucleoside-diphosphate kinase: HYN86_20545.
7) New starting compound: UDP => dUDP. dUDP + Thioredoxin disulfide + H2O <=> Thioredoxin + UDP (R02018, EC 1.17.4.1). Catalysed by ribonucleoside-diphosphate reductase alpha chain: HYN86_16560, HYN86_02530; ribonucleoside-diphosphate reductase beta chain: HYN86_16565, HYN86_02535.
8) dUDP => dUTP. ATP + dUDP <=> ADP + dUTP (R02331, EC 2.7.4.6). Catalysed by nucleoside-diphosphate kinase: HYN86_20545.

## Adenine ribonucleotide degradation, AMP => Urate (module M00958, partly present)
1) AMP => IMP. Reaction R00181. No gene is listed for this step.
2) IMP => Inosine. IMP + H2O <=> Inosine + Orthophosphate (R01126, EC 3.1.3.5). Catalysed by 5'-nucleotidase: HYN86_12655; 5'/3'-nucleotidase: HYN86_06635.
3) From the substrate of step 1: AMP => Adenosine. AMP + H2O <=> Adenosine + Orthophosphate (R00183, EC 3.1.3.5). Catalysed by 5'-nucleotidase: HYN86_12655; 5'/3'-nucleotidase: HYN86_06635.
4) Adenosine => Inosine. Adenosine + H2O <=> Inosine + Ammonia (R01560, EC 3.5.4.4). Catalysed by adenosine deaminase: HYN86_12555.
5) Inosine <=> Hypoxanthine. Reaction R01863. No gene is listed for this step.
6) Hypoxanthine => Xanthine. Hypoxanthine + NAD+ + H2O <=> Xanthine + NADH + H+ (R01768, EC 1.17.1.4). Catalysed by xanthine dehydrogenase YagR molybdenum-binding subunit: HYN86_16155, HYN86_17165; xanthine dehydrogenase YagS FAD-binding subunit: HYN86_16160, HYN86_17170; xanthine dehydrogenase YagT iron-sulfur-binding subunit: HYN86_16165, HYN86_17175.
7) Xanthine => Urate. Xanthine + NAD+ + H2O <=> Urate + NADH + H+ (R02103, EC 1.17.1.4). Catalysed by xanthine dehydrogenase YagR molybdenum-binding subunit: HYN86_16155, HYN86_17165; xanthine dehydrogenase YagS FAD-binding subunit: HYN86_16160, HYN86_17170; xanthine dehydrogenase YagT iron-sulfur-binding subunit: HYN86_16165, HYN86_17175.

## Adenine ribonucleotide biosynthesis, IMP => ADP,ATP (module M00049, partly present)
1) IMP => N6-(1,2-Dicarboxyethyl)-AMP. GTP + IMP + L-Aspartate <=> GDP + Orthophosphate + N6-(1,2-Dicarboxyethyl)-AMP (R01135, EC 6.3.4.4). Catalysed by adenylosuccinate synthase: HYN86_10420.
2) N6-(1,2-Dicarboxyethyl)-AMP => AMP. N6-(1,2-Dicarboxyethyl)-AMP <=> Fumarate + AMP (R01083, EC 4.3.2.2). Catalysed by adenylosuccinate lyase: HYN86_20710.
3) AMP <=> ADP. Reaction R00127 or R00333. No gene is listed for this step.
4) ADP <=> ATP. ATP + NDP <=> ADP + Nucleoside triphosphate (R00331, EC 2.7.4.6). Catalysed by nucleoside-diphosphate kinase: HYN86_20545.

## Further reactions
  GMP => Guanosine. GMP + H2O <=> Guanosine + Orthophosphate (R01227, EC 3.1.3.5). Catalysed by 5'-nucleotidase: HYN86_12655; 5'/3'-nucleotidase: HYN86_06635.
  D-Ribose 5-phosphate => 5-Phospho-alpha-D-ribose 1-diphosphate. ATP + D-Ribose 5-phosphate <=> AMP + 5-Phospho-alpha-D-ribose 1-diphosphate (R01049, EC 2.7.6.1). Catalysed by ribose-phosphate pyrophosphokinase: HYN86_03455, HYN86_05150.
  1-(5'-Phosphoribosyl)-5-amino-4-imidazolecarboxamide <=> 5-Amino-4-imidazolecarboxyamide. 1-(5'-Phosphoribosyl)-5-amino-4-imidazolecarboxamide + Diphosphate <=> 5-Amino-4-imidazolecarboxyamide + 5-Phospho-alpha-D-ribose 1-diphosphate (R04378, EC 2.4.2.7). Catalysed by adenine phosphoribosyltransferase: HYN86_14610.
  Deoxyadenosine => dAMP. ATP + Deoxyadenosine <=> ADP + dAMP (R02089, EC 2.7.1.76). Catalysed by deoxyadenosine/deoxycytidine kinase: HYN86_06865.
  dAMP <=> Deoxyadenosine. dAMP + H2O <=> Deoxyadenosine + Orthophosphate (R02088, EC 3.1.3.5). Catalysed by 5'-nucleotidase: HYN86_12655; 5'/3'-nucleotidase: HYN86_06635.
  Deoxyadenosine => Deoxyinosine. Deoxyadenosine + H2O <=> Deoxyinosine + Ammonia (R02556, EC 3.5.4.4). Catalysed by adenosine deaminase: HYN86_12555.
  AMP <=> Adenine. AMP + Diphosphate <=> Adenine + 5-Phospho-alpha-D-ribose 1-diphosphate (R00190, EC 2.4.2.7). Catalysed by adenine phosphoribosyltransferase: HYN86_14610.
  Xanthosine 5'-phosphate => Xanthosine. Xanthosine 5'-phosphate + H2O <=> Xanthosine + Orthophosphate (R02719, EC 3.1.3.5). Catalysed by 5'-nucleotidase: HYN86_12655; 5'/3'-nucleotidase: HYN86_06635.
  ATP => 3',5'-Cyclic AMP. ATP <=> 3',5'-Cyclic AMP + Diphosphate (R00089, EC 4.6.1.1). Catalysed by adenylate cyclase: HYN86_15325.
  GMP => IMP. IMP + Ammonia + NADP+ <=> GMP + NADPH + H+ (R01134, EC 1.7.1.7). Catalysed by GMP reductase: HYN86_12960.
  dGTP => dGMP. dGTP + H2O <=> dGMP + Diphosphate (R01855, EC 3.6.1.-). Catalysed by XTP/dITP diphosphohydrolase: HYN86_11235.
  dGMP <=> Deoxyguanosine. dGMP + H2O <=> Deoxyguanosine + Orthophosphate (R01968, EC 3.1.3.5). Catalysed by 5'-nucleotidase: HYN86_12655; 5'/3'-nucleotidase: HYN86_06635.
  dGMP <=> dGDP. ATP + dGMP <=> ADP + dGDP (R02090, EC 2.7.4.8). Catalysed by guanylate kinase: HYN86_03425.
  N6-Succino-2-amino-2'-deoxyadenylate => dZMP. N6-Succino-2-amino-2'-deoxyadenylate <=> dZMP + Fumarate (R12851, EC 4.3.2.2). Catalysed by adenylosuccinate lyase: HYN86_20710.
  dZMP => dZDP. dZMP + ATP <=> dZDP + ADP (R12852, EC 2.7.4.8). Catalysed by guanylate kinase: HYN86_03425.
  dZDP => dZTP. dZDP + ATP <=> dZTP + ADP (R12853, EC 2.7.4.6). Catalysed by nucleoside-diphosphate kinase: HYN86_20545.
  dGTP => Deoxyguanosine. dGTP + H2O <=> Deoxyguanosine + Triphosphate (R01856, EC 3.1.5.1). Catalysed by dGTPase: HYN86_07050.
  GTP => Guanosine 3'-diphosphate 5'-triphosphate. ATP + GTP <=> AMP + Guanosine 3'-diphosphate 5'-triphosphate (R00429, EC 2.7.6.5). Catalysed by GTP diphosphokinase / guanosine-3',5'-bis(diphosphate) 3'-diphosphatase: HYN86_10430.
  Guanosine 3'-diphosphate 5'-triphosphate <=> Guanosine 3',5'-bis(diphosphate). Guanosine 3'-diphosphate 5'-triphosphate + H2O <=> Guanosine 3',5'-bis(diphosphate) + Orthophosphate (R03409, EC 3.6.1.11, 3.6.1.40). Catalysed by exopolyphosphatase / guanosine-5'-triphosphate,3'-diphosphate pyrophosphatase: HYN86_18285.
  Guanosine 3',5'-bis(diphosphate) <=> GDP. Guanosine 3',5'-bis(diphosphate) + H2O <=> GDP + Diphosphate (R00336, EC 3.1.7.2). Catalysed by GTP diphosphokinase / guanosine-3',5'-bis(diphosphate) 3'-diphosphatase: HYN86_10430.
  GTP => 3',5'-Cyclic GMP. GTP <=> 3',5'-Cyclic GMP + Diphosphate (R00434, EC 4.6.1.1). Catalysed by adenylate cyclase: HYN86_15325.
  IDP <=> ITP. ATP + IDP <=> ADP + ITP (R00722, EC 2.7.4.6). Catalysed by nucleoside-diphosphate kinase: HYN86_20545.
  ITP => IMP. ITP + H2O <=> IMP + Diphosphate (R00720, EC 3.6.1.66). Catalysed by XTP/dITP diphosphohydrolase: HYN86_11235.
  XTP => Xanthosine 5'-phosphate. XTP + H2O <=> Xanthosine 5'-phosphate + Diphosphate (R02720, EC 3.6.1.66). Catalysed by XTP/dITP diphosphohydrolase: HYN86_11235.
  dIDP <=> dITP. ATP + dIDP <=> ADP + dITP (R03530, EC 2.7.4.6). Catalysed by nucleoside-diphosphate kinase: HYN86_20545.
  dITP => 2'-Deoxyinosine 5'-phosphate. dITP + H2O <=> 2'-Deoxyinosine 5'-phosphate + Diphosphate (R03531, EC 3.6.1.66). Catalysed by XTP/dITP diphosphohydrolase: HYN86_11235.
  3'-AMP => Adenosine. 3'-AMP + H2O <=> Adenosine + Orthophosphate (R01562, EC 3.1.3.6). Catalysed by 5'/3'-nucleotidase: HYN86_06635.
  Guanosine 3'-phosphate => Guanosine. Guanosine 3'-phosphate + H2O <=> Guanosine + Orthophosphate (R02148, EC 3.1.3.6). Catalysed by 5'/3'-nucleotidase: HYN86_06635.
  Sulfate => Adenylyl sulfate. ATP + Sulfate <=> Diphosphate + Adenylyl sulfate (R00529, EC 2.7.7.4). Catalysed by sulfate adenylyltransferase subunit 1: HYN86_06965; sulfate adenylyltransferase subunit 2: HYN86_06960.

## Modules complete in this genome
  De novo purine biosynthesis, PRPP + glutamine => IMP (M00048)
  Guanine ribonucleotide biosynthesis, IMP => GDP,GTP (M00050)
  Deoxyribonucleotide biosynthesis, ADP/GDP/CDP/UDP => dATP/dGTP/dCTP/dUTP (M00053)
  PRPP biosynthesis, ribose-5P => PRPP (M00005)
